MapMan bin: Cytoskeleton organisation > microtubular network > Kinesin microtubule-based motor protein activities > motor protein (Kinesin-12)
Species: Lolium perenne
Database: MapMan bin assignment (PLAZA 5.0)
Identifier: 20.1.3.10
Parent bin: Cytoskeleton organisation > microtubular network > Kinesin microtubule-based motor protein activities

Genes assigned to this bin (6):
V3.Lp_chr2_0G14216, V3.Lp_chr2_0G3992, V3.Lp_chr4_0G16742, V3.Lp_chr4_0G5408, V3.Lp_chr5_0G1132, V3.Lp_chr5_0G1202
